# C5-Branched dibasic acid metabolism - Edwardsiella tarda
KEGG pathway etd00660
Organism: Edwardsiella tarda (Prokaryotes > Bacteria > Enterobacteria > Edwardsiella)
Genes are placed on KEGG's reference pathway by orthology. The organism may not use every step.
Class: Metabolism > Carbohydrate metabolism

[Isoleucine biosynthesis, pyruvate => 2-oxobutanoate (module M00535, partly present)]
1) Pyruvate => (R)-2-Methylmalate. Reaction R07399. No gene is listed for this step.
2) (R)-2-Methylmalate <=> 2-Methylmaleate. (R)-2-Methylmalate <=> 2-Methylmaleate + H2O (R03896, EC 4.2.1.35). Catalysed by 3-isopropylmalate/(R)-2-methylmalate dehydratase large subunit: ETAF_0565, ETAF_1836; 3-isopropylmalate/(R)-2-methylmalate dehydratase small subunit: ETAF_0564, ETAF_1791.
3) 2-Methylmaleate <=> D-erythro-3-Methylmalate. 2-Methylmaleate + H2O <=> D-erythro-3-Methylmalate (R03898, EC 4.2.1.35). Catalysed by 3-isopropylmalate/(R)-2-methylmalate dehydratase large subunit: ETAF_0565, ETAF_1836; 3-isopropylmalate/(R)-2-methylmalate dehydratase small subunit: ETAF_0564, ETAF_1791.
4) D-erythro-3-Methylmalate <=> 2-Oxobutanoate. 2-Oxobutanoate + CO2 + NADH + H+ <=> D-erythro-3-Methylmalate + NAD+ (R00994, EC 1.1.1.85). Catalysed by 3-isopropylmalate dehydrogenase: ETAF_0566.

[Further reactions]
Pyruvate => (S)-2-Acetolactate. (S)-2-Acetolactate + CO2 <=> 2 Pyruvate (R00226, EC 2.2.1.6). Catalysed by acetolactate synthase I/II/III large subunit: ETAF_0570, ETAF_0061; acetolactate synthase I/III small subunit: ETAF_0571; acetolactate synthase II small subunit: ETAF_0062.
Itaconate <=> Itaconyl-CoA. ATP + Itaconate + CoA <=> ADP + Orthophosphate + Itaconyl-CoA (R02404, EC 6.2.1.5). Catalysed by succinyl-CoA synthetase alpha subunit: ETAF_2322; succinyl-CoA synthetase beta subunit: ETAF_2323.
